One subsystem of AGORA2 Intestinibacter bartlettii ERR1022418, a genome-scale metabolic model of Intestinibacter bartlettii ERR1022418, version 2.01: 76 reactions and 5 genes.
Reactions are grouped by the subsystem they have in other AGORA2 strains.

1. 3-oxoacyl-[acyl-carrier-protein] synthase (n-C10:0), EC 2.3.1.41
   H+ + Malonyl-[acyl-carrier protein] + Octanoyl-ACP (n-C8:0ACP) => 3-Oxodecanoyl-[acyl-carrier protein] + acyl carrier protein + CO2  (cytoplasm)
   Genes: ERR1022418.contigs.RAST.CDS.1381 and ERR1022418.contigs.RAST.CDS.1376

2. 3-oxoacyl-[acyl-carrier-protein] reductase (n-C10:0), EC 1.1.1.100
   3-Oxodecanoyl-[acyl-carrier protein] + H+ + NADPH <=> (R)-3-Hydroxydecanoyl-[acyl-carrier protein] + NADP+  (cytoplasm)
   Genes: ERR1022418.contigs.RAST.CDS.2421 or ERR1022418.contigs.RAST.CDS.2463 or ERR1022418.contigs.RAST.CDS.1380

3. 10-methyl-undecanoyl-ACPmalonyl-[acyl-carrier-protein] C-acyltransferase (decarboxylating), EC 2.3.1.41
   10-methyl-undecanoyl-ACP + H+ + Malonyl-[acyl-carrier protein] => 12-methyl-3-oxo-tridecanoyl-ACP + acyl carrier protein + CO2  (cytoplasm)
   Genes: ERR1022418.contigs.RAST.CDS.1376 and ERR1022418.contigs.RAST.CDS.1381

4. 12-methyl-3-oxo-tridecanoyl-ACPNADP+ oxidoreductase, EC 1.1.1.100
   12-methyl-3-oxo-tridecanoyl-ACP + H+ + NADPH <=> 12-methyl-3-hydroxy-tridecanoyl-ACP + NADP+  (cytoplasm)
   Genes: ERR1022418.contigs.RAST.CDS.1380 or ERR1022418.contigs.RAST.CDS.2463 or ERR1022418.contigs.RAST.CDS.2421

5. 3-oxoacyl-[acyl-carrier-protein] synthase (n-C12:0), EC 2.3.1.41
   Decanoyl-ACP (n-C10:0ACP) + H+ + Malonyl-[acyl-carrier protein] => 3-Oxododecanoyl-[acyl-carrier protein] + acyl carrier protein + CO2  (cytoplasm)
   Genes: ERR1022418.contigs.RAST.CDS.1381 and ERR1022418.contigs.RAST.CDS.1376

6. 3-oxoacyl-[acyl-carrier-protein] reductase (n-C12:0), EC 1.1.1.100
   3-Oxododecanoyl-[acyl-carrier protein] + H+ + NADPH <=> (R)-3-Hydroxydodecanoyl-[acyl-carrier protein] + NADP+  (cytoplasm)
   Genes: ERR1022418.contigs.RAST.CDS.1380 or ERR1022418.contigs.RAST.CDS.2421 or ERR1022418.contigs.RAST.CDS.2463

7. 12-methyl-tridecanoyl-ACPmalonyl-[acyl-carrier-protein] C-acyltransferase (decarboxylating), EC 2.3.1.41
   12-methyl-tridecanoyl-ACP + H+ + Malonyl-[acyl-carrier protein] => 14-methyl-3-oxo-pentadecanoyl-ACP + acyl carrier protein + CO2  (cytoplasm)
   Genes: ERR1022418.contigs.RAST.CDS.1376 and ERR1022418.contigs.RAST.CDS.1381

8. 14-methyl-3-oxo-pentadecanoyl-ACPNADP+ oxidoreductase, EC 1.1.1.100
   14-methyl-3-oxo-pentadecanoyl-ACP + H+ + NADPH <=> 14-methyl-3-hydroxy-pentadecanoyl-ACP + NADP+  (cytoplasm)
   Genes: ERR1022418.contigs.RAST.CDS.2421 or ERR1022418.contigs.RAST.CDS.2463 or ERR1022418.contigs.RAST.CDS.1380

9. 3-oxoacyl-[acyl-carrier-protein] synthase (n-C14:0), EC 2.3.1.41
   Dodecanoyl-ACP (n-C12:0ACP) + H+ + Malonyl-[acyl-carrier protein] => 3-Oxotetradecanoyl-[acyl-carrier protein] + acyl carrier protein + CO2  (cytoplasm)
   Genes: ERR1022418.contigs.RAST.CDS.1381 and ERR1022418.contigs.RAST.CDS.1376

10. 3-oxoacyl-[acyl-carrier-protein] reductase (n-C14:0), EC 1.1.1.100
   3-Oxotetradecanoyl-[acyl-carrier protein] + H+ + NADPH <=> (R)-3-Hydroxytetradecanoyl-[acyl-carrier protein] + NADP+  (cytoplasm)
   Genes: ERR1022418.contigs.RAST.CDS.2421 or ERR1022418.contigs.RAST.CDS.2463 or ERR1022418.contigs.RAST.CDS.1380

11. 3-oxoacyl-[acyl-carrier-protein] synthase (n-C16:0), EC 2.3.1.41
   H+ + Malonyl-[acyl-carrier protein] + Myristoyl-ACP (n-C14:0ACP) => 3-Oxohexadecanoyl-[acyl-carrier protein] + acyl carrier protein + CO2  (cytoplasm)
   Genes: ERR1022418.contigs.RAST.CDS.1381 and ERR1022418.contigs.RAST.CDS.1376

12. 3-oxoacyl-[acyl-carrier-protein] reductase (n-C16:0), EC 1.1.1.100
   3-Oxohexadecanoyl-[acyl-carrier protein] + H+ + NADPH <=> R-3-hydroxypalmitoyl-[acyl-carrier protein] + NADP+  (cytoplasm)
   Genes: ERR1022418.contigs.RAST.CDS.2463 or ERR1022418.contigs.RAST.CDS.2421 or ERR1022418.contigs.RAST.CDS.1380

13. 3-oxoacyl-[acyl-carrier-protein] synthase (n-C18:0), EC 2.3.1.41
   H+ + Malonyl-[acyl-carrier protein] + Palmitoyl-ACP (n-C16:0ACP) => 3-Oxooctadecanoyl-[acyl-carrier protein] + acyl carrier protein + CO2  (cytoplasm)
   Genes: ERR1022418.contigs.RAST.CDS.1376 and ERR1022418.contigs.RAST.CDS.1381

14. 3-oxoacyl-[acyl-carrier-protein] reductase (n-C18:0), EC 1.1.1.100
   3-Oxooctadecanoyl-[acyl-carrier protein] + H+ + NADPH <=> (R)-3-Hydroxyoctadecanoyl-[acyl-carrier protein] + NADP+  (cytoplasm)
   Genes: ERR1022418.contigs.RAST.CDS.1380 or ERR1022418.contigs.RAST.CDS.2421 or ERR1022418.contigs.RAST.CDS.2463

15. 2-methylpropionyl-ACPmalonyl-[acyl-carrier-protein] C-acyltransferase (decarboxylating), EC 2.3.1.41
   2-methylpropionyl-ACP,isobutyryl-ACP + H+ + Malonyl-[acyl-carrier protein] => 4-methyl-3-oxo-pentanoyl-ACP + acyl carrier protein + CO2  (cytoplasm)
   Genes: ERR1022418.contigs.RAST.CDS.1381 and ERR1022418.contigs.RAST.CDS.1376

16. 4-methyl-3-oxo-pentanoyl-ACPNADP+ oxidoreductase, EC 1.1.1.100
   4-methyl-3-oxo-pentanoyl-ACP + H+ + NADPH <=> 4-methyl-3-hydroxy-pentanoyl-ACP + NADP+  (cytoplasm)
   Genes: ERR1022418.contigs.RAST.CDS.1380 or ERR1022418.contigs.RAST.CDS.2463 or ERR1022418.contigs.RAST.CDS.2421

17. 3-methylbutanoyl-ACPmalonyl-[acyl-carrier-protein] C-acyltransferase (decarboxylating), EC 2.3.1.41
   3-methylbutanoyl-ACP,isovaleryl-ACP + H+ + Malonyl-[acyl-carrier protein] => 5-methyl-3-oxo-hexanoyl-ACP + acyl carrier protein + CO2  (cytoplasm)
   Genes: ERR1022418.contigs.RAST.CDS.1376 and ERR1022418.contigs.RAST.CDS.1381

18. 5-methyl-3-oxo-hexanoyl-ACPNADP+ oxidoreductase, EC 1.1.1.100
   5-methyl-3-oxo-hexanoyl-ACP + H+ + NADPH <=> 5-methyl-3-hydroxy-hexanoyl-ACP + NADP+  (cytoplasm)
   Genes: ERR1022418.contigs.RAST.CDS.1380 or ERR1022418.contigs.RAST.CDS.2421 or ERR1022418.contigs.RAST.CDS.2463

19. 5-methyl-3-hydroxy-hexanoyl-ACP hydro-lyase, EC 4.2.1.59
   5-methyl-3-hydroxy-hexanoyl-ACP => 5-methyl-trans-hex-2-enoyl-ACP + H2O  (cytoplasm)

20. 5mthex2eACP[c][e]:nad[c]P+ oxidoreductase (A-specific), EC 1.3.1.10
   5-methyl-trans-hex-2-enoyl-ACP + H+ + NADPH => 5-methyl-hexanoyl-ACP + NADP+  (cytoplasm)

21. 5-methyl-hexanoyl-ACPmalonyl-[acyl-carrier-protein] C-acyltransferase (decarboxylating), EC 2.3.1.41
   5-methyl-hexanoyl-ACP + H+ + Malonyl-[acyl-carrier protein] => 7-methyl-3-oxo-octanoyl-ACP + acyl carrier protein + CO2  (cytoplasm)
   Genes: ERR1022418.contigs.RAST.CDS.1376 and ERR1022418.contigs.RAST.CDS.1381

22. 7-methyl-3-oxo-octanoyl-ACPNADP+ oxidoreductase, EC 1.1.1.100
   7-methyl-3-oxo-octanoyl-ACP + H+ + NADPH <=> 7-methyl-3-hydroxy-octanoyl-ACP + NADP+  (cytoplasm)
   Genes: ERR1022418.contigs.RAST.CDS.2421 or ERR1022418.contigs.RAST.CDS.2463 or ERR1022418.contigs.RAST.CDS.1380

23. 7-methyl-3-hydroxy-octanoyl-ACP hydro-lyase, EC 4.2.1.59
   7-methyl-3-hydroxy-octanoyl-ACP => 7-methyl-trans-oct-2-enoyl-ACP + H2O  (cytoplasm)

24. 7mtoct2eACP[c][e]:nad[c]P+ oxidoreductase (A-specific), EC 1.3.1.10
   7-methyl-trans-oct-2-enoyl-ACP + H+ + NADPH => 7-methyl-octanoyl-ACP + NADP+  (cytoplasm)

25. 7-methyl-octanoyl-ACPmalonyl-[acyl-carrier-protein] C-acyltransferase (decarboxylating), EC 2.3.1.41
   7-methyl-octanoyl-ACP + H+ + Malonyl-[acyl-carrier protein] => 9-methyl-3-oxo-decanoyl-ACP + acyl carrier protein + CO2  (cytoplasm)
   Genes: ERR1022418.contigs.RAST.CDS.1376 and ERR1022418.contigs.RAST.CDS.1381

26. 9-methyl-3-oxo-decanoyl-ACPNADP+ oxidoreductase, EC 1.1.1.100
   9-methyl-3-oxo-decanoyl-ACP + H+ + NADPH <=> 9-methyl-3-hydroxy-decanoyl-ACP + NADP+  (cytoplasm)
   Genes: ERR1022418.contigs.RAST.CDS.1380 or ERR1022418.contigs.RAST.CDS.2421 or ERR1022418.contigs.RAST.CDS.2463

27. 9-methyl-3-hydroxy-decanoyl-ACP hydro-lyase, EC 4.2.1.59
   9-methyl-3-hydroxy-decanoyl-ACP => 9-methyl-trans-dec-2-enoyl-ACP + H2O  (cytoplasm)

28. 9mtdec2eACP[c][e]:nad[c]P+ oxidoreductase (A-specific, EC 1.3.1.10
   9-methyl-trans-dec-2-enoyl-ACP + H+ + NADPH => 9-methyl-decanoyl-ACP + NADP+  (cytoplasm)

29. 9-methyl-decanoyl-ACPmalonyl-[acyl-carrier-protein] C-acyltransferase (decarboxylating), EC 2.3.1.41
   9-methyl-decanoyl-ACP + H+ + Malonyl-[acyl-carrier protein] => 11-methyl-3-oxo-dodecanoyl-ACP + acyl carrier protein + CO2  (cytoplasm)
   Genes: ERR1022418.contigs.RAST.CDS.1376 and ERR1022418.contigs.RAST.CDS.1381

30. 11-methyl-3-oxo-dodecanoyl-ACPNADP+ oxidoreductase, EC 1.1.1.100
   11-methyl-3-oxo-dodecanoyl-ACP + H+ + NADPH <=> 11-methyl-3-hydroxy-dodecanoyl-ACP + NADP+  (cytoplasm)
   Genes: ERR1022418.contigs.RAST.CDS.2421 or ERR1022418.contigs.RAST.CDS.2463 or ERR1022418.contigs.RAST.CDS.1380

31. 11-methyl-3-hydroxy-dodecanoyl-ACP hydro-lyase, EC 4.2.1.59
   11-methyl-3-hydroxy-dodecanoyl-ACP => 11-methyl-trans-dodec-2-enoyl-ACP + H2O  (cytoplasm)

32. 11mtddec2eACP[c][e]:nad[c]P+ oxidoreductase (A-specific), EC 1.3.1.10
   11-methyl-trans-dodec-2-enoyl-ACP + H+ + NADPH => 11-methyl-dodecanoyl-ACP + NADP+  (cytoplasm)

33. 11-methyl-dodecanoyl-ACPmalonyl-[acyl-carrier-protein] C-acyltransferase (decarboxylating), EC 2.3.1.41
   11-methyl-dodecanoyl-ACP + H+ + Malonyl-[acyl-carrier protein] => 13-methyl-3-oxo-tetra-decanoyl-ACP + acyl carrier protein + CO2  (cytoplasm)
   Genes: ERR1022418.contigs.RAST.CDS.1376 and ERR1022418.contigs.RAST.CDS.1381

34. 13-methyl-3-oxo-tetra-decanoyl-ACPNADP+ oxidoreductase, EC 1.1.1.100
   13-methyl-3-oxo-tetra-decanoyl-ACP + H+ + NADPH <=> 13-methyl-3-hydroxy-tetra-decanoyl-ACP + NADP+  (cytoplasm)
   Genes: ERR1022418.contigs.RAST.CDS.2421 or ERR1022418.contigs.RAST.CDS.2463 or ERR1022418.contigs.RAST.CDS.1380

35. 13-methyl-3-hydroxy-tetra-decanoyl-ACP hydro-lyase, EC 4.2.1.59
   13-methyl-3-hydroxy-tetra-decanoyl-ACP => 13-methyl-trans-tetra-dec-2-enoyl-ACP + H2O  (cytoplasm)

36. 13mtmrs2eACP[c][e]:nad[c]P+ oxidoreductase (A-specific), EC 1.3.1.10
   13-methyl-trans-tetra-dec-2-enoyl-ACP + H+ + NADPH => 13-methyl-tetra-decanoyl-ACP + NADP+  (cytoplasm)

37. 13-methyl-tetra-decanoyl-ACPmalonyl-[acyl-carrier-protein] C-acyltransferase (decarboxylating), EC 2.3.1.41
   13-methyl-tetra-decanoyl-ACP + H+ + Malonyl-[acyl-carrier protein] => 15-methyl-3-oxo-hexa-decanoyl-ACP + acyl carrier protein + CO2  (cytoplasm)
   Genes: ERR1022418.contigs.RAST.CDS.1381 and ERR1022418.contigs.RAST.CDS.1376

38. 15-methyl-3-oxo-hexa-decanoyl-ACPNADP+ oxidoreductase, EC 1.1.1.100
   15-methyl-3-oxo-hexa-decanoyl-ACP + H+ + NADPH <=> 15-methyl-3-hydroxy-hexa-decanoyl-ACP + NADP+  (cytoplasm)
   Genes: ERR1022418.contigs.RAST.CDS.1380 or ERR1022418.contigs.RAST.CDS.2421 or ERR1022418.contigs.RAST.CDS.2463

39. 15-methyl-3-hydroxy-hexa-decanoyl-ACP hydro-lyase, EC 4.2.1.59
   15-methyl-3-hydroxy-hexa-decanoyl-ACP => 15-methyl-trans-hexa-dec-2-enoyl-ACP + H2O  (cytoplasm)

40. 15mtpalm2eACP[c][e]:nad[c]P+ oxidoreductase (A-specific), EC 1.3.1.10
   15-methyl-trans-hexa-dec-2-enoyl-ACP + H+ + NADPH => 15-methyl-hexa-decanoyl-ACP + NADP+  (cytoplasm)

41. 4-methyl-3-oxo-hexanoyl-ACPmalonyl-[acyl-carrier-protein] C-acyltransferase (decarboxylating), EC 2.3.1.41
   2-methylbutanoyl-ACP,2-methylbutyryl-ACP + H+ + Malonyl-[acyl-carrier protein] => 4-methyl-3-oxo-hexanoyl-ACP + acyl carrier protein + CO2  (cytoplasm)
   Genes: ERR1022418.contigs.RAST.CDS.1376 and ERR1022418.contigs.RAST.CDS.1381

42. 4-methyl-3-oxo-hexanoyl-ACPNADP+ oxidoreductase, EC 1.1.1.100
   4-methyl-3-oxo-hexanoyl-ACP + H+ + NADPH <=> 4-methyl-3-hydroxy-hexanoyl-ACP + NADP+  (cytoplasm)
   Genes: ERR1022418.contigs.RAST.CDS.1380 or ERR1022418.contigs.RAST.CDS.2463 or ERR1022418.contigs.RAST.CDS.2421

43. 4-methyl-3-hydroxy-hexanoyl-ACP hydro-lyase, EC 4.2.1.59
   4-methyl-3-hydroxy-hexanoyl-ACP => 4-methyl-trans-hex-2-enoyl-ACP + H2O  (cytoplasm)

44. 4mthex2eACP[c][e]:nad[c]P+ oxidoreductase (A-specific), EC 1.3.1.10
   4-methyl-trans-hex-2-enoyl-ACP + H+ + NADPH => 4-methyl-hexanoyl-ACP + NADP+  (cytoplasm)

45. 4-methyl-hexanoyl-ACPmalonyl-[acyl-carrier-protein] C-acyltransferase (decarboxylating), EC 2.3.1.41
   4-methyl-hexanoyl-ACP + H+ + Malonyl-[acyl-carrier protein] => 6-methyl-3-oxo-octanoyl-ACP + acyl carrier protein + CO2  (cytoplasm)
   Genes: ERR1022418.contigs.RAST.CDS.1376 and ERR1022418.contigs.RAST.CDS.1381

46. 6-methyl-3-oxo-octanoyl-ACPNADP+ oxidoreductase, EC 1.1.1.100
   6-methyl-3-oxo-octanoyl-ACP + H+ + NADPH <=> 6-methyl-3-hydroxy-octanoyl-ACP + NADP+  (cytoplasm)
   Genes: ERR1022418.contigs.RAST.CDS.1380 or ERR1022418.contigs.RAST.CDS.2463 or ERR1022418.contigs.RAST.CDS.2421

47. 6-methyl-3-hydroxy-octanoyl-ACP hydro-lyase, EC 4.2.1.59
   6-methyl-3-hydroxy-octanoyl-ACP => 6-methyl-trans-oct-2-enoyl-ACP + H2O  (cytoplasm)

48. 6mtoct2eACP[c][e]:nad[c]P+ oxidoreductase (A-specific), EC 1.3.1.10
   6-methyl-trans-oct-2-enoyl-ACP + H+ + NADPH => 6-methyl-octanoyl-ACP + NADP+  (cytoplasm)

49. 6-methyl-octanoyl-ACPmalonyl-[acyl-carrier-protein] C-acyltransferase (decarboxylating), EC 2.3.1.41
   6-methyl-octanoyl-ACP + H+ + Malonyl-[acyl-carrier protein] => 8-methyl-3-oxo-decanoyl-ACP + acyl carrier protein + CO2  (cytoplasm)
   Genes: ERR1022418.contigs.RAST.CDS.1381 and ERR1022418.contigs.RAST.CDS.1376

50. 8-methyl-3-oxo-decanoyl-ACPNADP+ oxidoreductase, EC 1.1.1.100
   8-methyl-3-oxo-decanoyl-ACP + H+ + NADPH <=> 8-methyl-3-hydroxy-decanoyl-ACP + NADP+  (cytoplasm)
   Genes: ERR1022418.contigs.RAST.CDS.2421 or ERR1022418.contigs.RAST.CDS.2463 or ERR1022418.contigs.RAST.CDS.1380

51. 8-methyl-3-hydroxy-decanoyl-ACP hydro-lyase, EC 4.2.1.59
   8-methyl-3-hydroxy-decanoyl-ACP => 8-methyl-trans-dec-2-enoyl-ACP + H2O  (cytoplasm)

52. 8mtdec2eACP[c][e]:nad[c]P+ oxidoreductase (A-specific), EC 1.3.1.10
   8-methyl-trans-dec-2-enoyl-ACP + H+ + NADPH => 8-methyl-decanoyl-ACP + NADP+  (cytoplasm)

53. 8-methyl-decanoyl-ACPmalonyl-[acyl-carrier-protein] C-acyltransferase (decarboxylating), EC 2.3.1.41
   8-methyl-decanoyl-ACP + H+ + Malonyl-[acyl-carrier protein] => 10-methyl-3-oxo-dodecanoyl-ACP + acyl carrier protein + CO2  (cytoplasm)
   Genes: ERR1022418.contigs.RAST.CDS.1376 and ERR1022418.contigs.RAST.CDS.1381

54. 10-methyl-3-oxo-dodecanoyl-ACPNADP+ oxidoreductase, EC 1.1.1.100
   10-methyl-3-oxo-dodecanoyl-ACP + H+ + NADPH <=> 10-methyl-3-hydroxy-dodecanoyl-ACP + NADP+  (cytoplasm)
   Genes: ERR1022418.contigs.RAST.CDS.2463 or ERR1022418.contigs.RAST.CDS.2421 or ERR1022418.contigs.RAST.CDS.1380

55. 10-methyl-3-hydroxy-dodecanoyl-ACP hydro-lyase, EC 4.2.1.59
   10-methyl-3-hydroxy-dodecanoyl-ACP => 10-methyl-trans-dodec-2-enoyl-ACP + H2O  (cytoplasm)

56. 10mtddec2eACP[c][e]:nad[c]P+ oxidoreductase (A-specific), EC 1.3.1.10
   10-methyl-trans-dodec-2-enoyl-ACP + H+ + NADPH => 10-methyl-dodecanoyl-ACP + NADP+  (cytoplasm)

57. 10-methyl-dodecanoyl-ACPmalonyl-[acyl-carrier-protein] C-acyltransferase (decarboxylating), EC 2.3.1.41
   10-methyl-dodecanoyl-ACP + H+ + Malonyl-[acyl-carrier protein] => 12-methyl-3-oxo-tetra-decanoyl-ACP + acyl carrier protein + CO2  (cytoplasm)
   Genes: ERR1022418.contigs.RAST.CDS.1376 and ERR1022418.contigs.RAST.CDS.1381

58. 12-methyl-3-oxo-tetra-decanoyl-ACPNADP+ oxidoreductase, EC 1.1.1.100
   12-methyl-3-oxo-tetra-decanoyl-ACP + H+ + NADPH <=> 12-methyl-3-hydroxy-tetra-decanoyl-ACP + NADP+  (cytoplasm)
   Genes: ERR1022418.contigs.RAST.CDS.1380 or ERR1022418.contigs.RAST.CDS.2421 or ERR1022418.contigs.RAST.CDS.2463

59. 12-methyl-3-hydroxy-tetra-decanoyl-ACP hydro-lyase, EC 4.2.1.59
   12-methyl-3-hydroxy-tetra-decanoyl-ACP => 12-methyl-trans-tetra-dec-2-enoyl-ACP + H2O  (cytoplasm)

60. 12mtmrs2eACP[c][e]:nad[c]P+ oxidoreductase (A-specific), EC 1.3.1.10
   12-methyl-trans-tetra-dec-2-enoyl-ACP + H+ + NADPH => 12-methyl-tetra-decanoyl-ACP + NADP+  (cytoplasm)

61. 12-methyl-tetra-decanoyl-ACPmalonyl-[acyl-carrier-protein] C-acyltransferase (decarboxylating), EC 2.3.1.41
   12-methyl-tetra-decanoyl-ACP + H+ + Malonyl-[acyl-carrier protein] => 14-methyl-3-oxo-hexa-decanoyl-ACP + acyl carrier protein + CO2  (cytoplasm)
   Genes: ERR1022418.contigs.RAST.CDS.1381 and ERR1022418.contigs.RAST.CDS.1376

62. 14-methyl-3-oxo-hexa-decanoyl-ACPNADP+ oxidoreductase, EC 1.1.1.100
   14-methyl-3-oxo-hexa-decanoyl-ACP + H+ + NADPH <=> 14-methyl-3-hydroxy-hexa-decanoyl-ACP + NADP+  (cytoplasm)
   Genes: ERR1022418.contigs.RAST.CDS.2463 or ERR1022418.contigs.RAST.CDS.2421 or ERR1022418.contigs.RAST.CDS.1380

63. 14-methyl-3-hydroxy-hexa-decanoyl-ACP hydro-lyase, EC 4.2.1.59
   14-methyl-3-hydroxy-hexa-decanoyl-ACP => 14-methyl-trans-hexa-dec-2-enoyl-ACP + H2O  (cytoplasm)

64. 14mtpalm2eACP[c][e]:nad[c]P+ oxidoreductase (A-specific), EC 1.3.1.10
   14-methyl-trans-hexa-dec-2-enoyl-ACP + H+ + NADPH => 14-methyl-hexa-decanoyl-ACP + NADP+  (cytoplasm)

65. 4-methyl-pentanoyl-ACPmalonyl-[acyl-carrier-protein] C-acyltransferase (decarboxylating), EC 2.3.1.41
   4-methyl-pentanoyl-ACP + H+ + Malonyl-[acyl-carrier protein] => 6-methyl-3-oxo-heptanoyl-ACP + acyl carrier protein + CO2  (cytoplasm)
   Genes: ERR1022418.contigs.RAST.CDS.1376 and ERR1022418.contigs.RAST.CDS.1381

66. 6-methyl-3-oxo-heptanoyl-ACPNADP+ oxidoreductase, EC 1.1.1.100
   6-methyl-3-oxo-heptanoyl-ACP + H+ + NADPH <=> 6-methyl-3-hydroxy-heptanoyl-ACP + NADP+  (cytoplasm)
   Genes: ERR1022418.contigs.RAST.CDS.2421 or ERR1022418.contigs.RAST.CDS.2463 or ERR1022418.contigs.RAST.CDS.1380

67. 3-oxoacyl-[acyl-carrier-protein] synthase (n-C6:0), EC 2.3.1.41
   Butyryl-ACP (n-C4:0ACP) + H+ + Malonyl-[acyl-carrier protein] => 3-Oxohexanoyl-[acyl-carrier protein] + acyl carrier protein + CO2  (cytoplasm)
   Genes: ERR1022418.contigs.RAST.CDS.1381 and ERR1022418.contigs.RAST.CDS.1376

68. 3-oxoacyl-[acyl-carrier-protein] reductase (n-C6:0), EC 1.1.1.100
   3-Oxohexanoyl-[acyl-carrier protein] + H+ + NADPH <=> (R)-3-Hydroxyhexanoyl-[acyl-carrier protein] + NADP+  (cytoplasm)
   Genes: ERR1022418.contigs.RAST.CDS.2463 or ERR1022418.contigs.RAST.CDS.2421 or ERR1022418.contigs.RAST.CDS.1380

69. 6-methyl-heptanoyl-ACPmalonyl-[acyl-carrier-protein] C-acyltransferase (decarboxylating), EC 2.3.1.41
   6-methyl-heptanoyl-ACP + H+ + Malonyl-[acyl-carrier protein] => 8-methyl-3-oxo-nonanoyl-ACP + acyl carrier protein + CO2  (cytoplasm)
   Genes: ERR1022418.contigs.RAST.CDS.1381 and ERR1022418.contigs.RAST.CDS.1376

70. 8-methyl-3-oxo-nonanoyl-ACPNADP+ oxidoreductase, EC 1.1.1.100
   8-methyl-3-oxo-nonanoyl-ACP + H+ + NADPH <=> 8-methyl-3-hydroxy-nonanoyl-ACP + NADP+  (cytoplasm)
   Genes: ERR1022418.contigs.RAST.CDS.1380 or ERR1022418.contigs.RAST.CDS.2421 or ERR1022418.contigs.RAST.CDS.2463

71. 3-oxoacyl-[acyl-carrier-protein] synthase (n-C8:0), EC 2.3.1.41
   H+ + Hexanoyl-ACP (n-C6:0ACP) + Malonyl-[acyl-carrier protein] => 3-Oxooctanoyl-[acyl-carrier protein] + acyl carrier protein + CO2  (cytoplasm)
   Genes: ERR1022418.contigs.RAST.CDS.1376 and ERR1022418.contigs.RAST.CDS.1381

72. 3-oxoacyl-[acyl-carrier-protein] reductase (n-C8:0), EC 1.1.1.100
   3-Oxooctanoyl-[acyl-carrier protein] + H+ + NADPH <=> (R)-3-Hydroxyoctanoyl-[acyl-carrier protein] + NADP+  (cytoplasm)
   Genes: ERR1022418.contigs.RAST.CDS.1380 or ERR1022418.contigs.RAST.CDS.2421 or ERR1022418.contigs.RAST.CDS.2463

73. 8-methyl-nonanoyl-ACPmalonyl-[acyl-carrier-protein] C-acyltransferase (decarboxylating), EC 2.3.1.41
   8-methyl-nonanoyl-ACP + H+ + Malonyl-[acyl-carrier protein] => 10-methyl-3-oxo-undecanoyl-ACP + acyl carrier protein + CO2  (cytoplasm)
   Genes: ERR1022418.contigs.RAST.CDS.1376 and ERR1022418.contigs.RAST.CDS.1381

74. 10-methyl-3-oxo-undecanoyl-ACPNADP+ oxidoreductase, EC 1.1.1.100
   10-methyl-3-oxo-undecanoyl-ACP + H+ + NADPH <=> 10-methyl-3-hydroxy-undecanoyl-ACP + NADP+  (cytoplasm)
   Genes: ERR1022418.contigs.RAST.CDS.1380 or ERR1022418.contigs.RAST.CDS.2463 or ERR1022418.contigs.RAST.CDS.2421

75. beta-ketoacyl-ACP synthase, EC 2.3.1.41
   Acetyl-ACP + H+ + Malonyl-[acyl-carrier protein] => acyl carrier protein + Acetoacetyl-ACP + CO2  (cytoplasm)
   Genes: ERR1022418.contigs.RAST.CDS.1376 and ERR1022418.contigs.RAST.CDS.1381

76. 3-oxoacyl-[acyl-carrier-protein] reductase (n-C4:0), EC 1.1.1.100
   Acetoacetyl-ACP + H+ + NADPH <=> (3R)-3-Hydroxyacyl-[acyl-carrier protein] + NADP+  (cytoplasm)
   Genes: ERR1022418.contigs.RAST.CDS.2421 or ERR1022418.contigs.RAST.CDS.2463 or ERR1022418.contigs.RAST.CDS.1380

Subsystem: Fatty acid synthesis